MapMan bin: Cell wall organisation > cellulose > cellulose synthase complex (CSC) > CSC assembly
Species: Lactuca sativa
Database: MapMan bin assignment (PLAZA 5.0)
Identifier: 21.1.1.2
Parent bin: Cell wall organisation > cellulose > cellulose synthase complex (CSC)
Child terms with annotated genes: Cell wall organisation > cellulose > cellulose synthase complex (CSC) > CSC assembly > regulatory protein (STELLO) (2)

Cell wall organisation > cellulose > cellulose synthase complex (CSC) > CSC assembly > regulatory protein (STELLO) (2):
Lsat_1_v5_gn_5_161461, Lsat_1_v5_gn_9_29041
